A KEGG organism pathway
Organism: Anseongella ginsenosidimutans (Prokaryotes > Bacteria > Bacteroidota > Anseongella)
Genes are placed on KEGG's reference pathway by orthology. The organism may not use every step.

## Genes
FRZ59_18325: undecaprenyl/decaprenyl-phosphate alpha-N-acetylglucosaminyl 1-phosphate transferase [K02851; EC 2.7.8.33, 2.7.8.35]
FRZ59_07205: WecB/TagA/CpsF family glycosyltransferase [K02852; EC 2.4.1.180]
FRZ59_10085: serine acetyltransferase [K00640; EC 2.3.1.30]

The pathway described above: Exopolysaccharide biosynthesis - Anseongella ginsenosidimutans
KEGG pathway agd00543
Class: Metabolism > Glycan biosynthesis and metabolism

Extracellular polysaccharides or exopolysaccharides (EPS) are diverse macromolecules synthesized by microorganisms and secreted into the surrounding environment. Major parts of biofilms for bacterial communities are formed by exopolysaccharides, such as colonic acid, alginate, Psl polysaccharide, poly-N-acetyl-glucosamine and vibrio polysaccharide. Other examples of EPSs include amylovoran and stewartan in plant-pathogenic bacteria, as well as industrially used xanthan.
